Fructose and mannose metabolism - Psychrobacter alimentarius
KEGG pathway pali00051
Organism: Psychrobacter alimentarius (Prokaryotes > Bacteria > other Gammaproteobacteria > Psychrobacter)
Derived from the reference map by orthology, which does not show that the pathway is active here.
Class: Metabolism > Carbohydrate metabolism

## Reactions
  D-Mannose 6-phosphate <=> D-Mannose 1-phosphate (R01818, EC 5.4.2.8). Catalysed by phosphomannomutase: A3K91_0148; phosphomannomutase / phosphoglucomutase: A3K91_0671.
  D-Fructose 1,6-bisphosphate => D-Fructose 6-phosphate. D-Fructose 1,6-bisphosphate + H2O <=> D-Fructose 6-phosphate + Orthophosphate (R00762, EC 3.1.3.11). Catalysed by fructose-1,6-bisphosphatase I: A3K91_0615.
  D-Fructose 1,6-bisphosphate <=> D-Glyceraldehyde 3-phosphate. D-Fructose 1,6-bisphosphate <=> Glycerone phosphate + D-Glyceraldehyde 3-phosphate (R01068, EC 4.1.2.13). Catalysed by fructose-bisphosphate aldolase, class I: A3K91_0106; fructose-bisphosphate aldolase, class II: A3K91_1907.
  D-Glyceraldehyde 3-phosphate <=> Glycerone phosphate (R01015, EC 5.3.1.1). Catalysed by triosephosphate isomerase (TIM): A3K91_0083.
  D-Fructose 1-phosphate <=> Glycerone phosphate + D-Glyceraldehyde (R02568, EC 4.1.2.13). Catalysed by fructose-bisphosphate aldolase, class I: A3K91_0106; fructose-bisphosphate aldolase, class II: A3K91_1907.
